Pathway: Vitamin B6 metabolism - Myroides albus
KEGG pathway mals00750
Organism: Myroides albus (Prokaryotes > Bacteria > Bacteroidota > Myroides)
Derived from the reference map by orthology, which does not show that the pathway is active here.
Class: Metabolism > Metabolism of cofactors and vitamins

Reactions
  2-Oxo-3-hydroxy-4-phosphobutanoate <=> O-Phospho-4-hydroxy-L-threonine. O-Phospho-4-hydroxy-L-threonine + 2-Oxoglutarate <=> 2-Oxo-3-hydroxy-4-phosphobutanoate + L-Glutamate (R05085, EC 2.6.1.52). Catalysed by phosphoserine aminotransferase: serC (NWE55_11720).
  3-Amino-2-oxopropyl phosphate => Pyridoxine phosphate. 3-Amino-2-oxopropyl phosphate + 1-Deoxy-D-xylulose 5-phosphate <=> Pyridoxine phosphate + Orthophosphate + 2 H2O (R05838, EC 2.6.99.2). Catalysed by pyridoxine 5-phosphate synthase: NWE55_09850.
  Pyridoxine phosphate => Pyridoxal phosphate. Pyridoxine phosphate + Oxygen <=> Hydrogen peroxide + Pyridoxal phosphate (R00278, EC 1.4.3.5). Catalysed by pyridoxamine 5'-phosphate oxidase: pdxH (NWE55_00530).
  O-Phospho-4-hydroxy-L-threonine => 4-Hydroxy-L-threonine. O-Phospho-4-hydroxy-L-threonine + H2O <=> 4-Hydroxy-L-threonine + Orthophosphate (R05086, EC 4.2.3.1). Catalysed by threonine synthase: thrC (NWE55_14185).
  Pyridoxal => Pyridoxal phosphate. ATP + Pyridoxal <=> ADP + Pyridoxal phosphate (R00174, EC 2.7.1.35). Catalysed by pyridoxine kinase: pdxY (NWE55_02520).
  Pyridoxine <=> Pyridoxal. Pyridoxine + Oxygen <=> Pyridoxal + Hydrogen peroxide (R01711, EC 1.4.3.5). Catalysed by pyridoxamine 5'-phosphate oxidase: pdxH.
  Pyridoxine => Pyridoxine phosphate. ATP + Pyridoxine <=> ADP + Pyridoxine phosphate (R01909, EC 2.7.1.35). Catalysed by pyridoxine kinase: pdxY.
  Pyridoxamine phosphate => Pyridoxal phosphate. Pyridoxamine phosphate + H2O + Oxygen <=> Pyridoxal phosphate + Ammonia + Hydrogen peroxide (R00277, EC 1.4.3.5). Catalysed by pyridoxamine 5'-phosphate oxidase: pdxH.
  Pyridoxamine <=> Pyridoxal. Pyridoxamine + H2O + Oxygen <=> Pyridoxal + Ammonia + Hydrogen peroxide (R01710, EC 1.4.3.5). Catalysed by pyridoxamine 5'-phosphate oxidase: pdxH.
  Pyridoxamine => Pyridoxamine phosphate. ATP + Pyridoxamine <=> ADP + Pyridoxamine phosphate (R02493, EC 2.7.1.35). Catalysed by pyridoxine kinase: pdxY.
